Organism: Mycobacterium kyorinense. Proteins placed by automatic annotation (unreviewed entries).

Sub-pathway: succinyl-CoA from propanoyl-CoA
Step 3 of 3: methylmalonyl-CoA mutase (EC 5.4.99.2). Genes: AWC14_16400 (A0A1X1XD05)
  (R)-methylmalonyl-CoA = succinyl-CoA [RHEA:22888]

Pathway: propanoyl-CoA degradation (metabolic intermediate metabolism) in Mycobacterium kyorinense.
